UDP-alpha-D-glucuronate biosynthesis in Pseudoalteromonas luteoviolacea DSM 6061

Class: Nucleotide-sugar biosynthesis. Proteins placed by automatic annotation (unreviewed entries).

Sub-pathway: UDP-alpha-D-glucuronate from UDP-alpha-D-glucose
Step 1 of 1: UDP-glucose 6-dehydrogenase (EC 1.1.1.22). Genes: N475_12125 (A0A166XLM8)
  UDP-alpha-D-glucose + 2 NAD(+) + H2O = UDP-alpha-D-glucuronate + 2 NADH + 3 H(+) [RHEA:23596]
